# Flagellar assembly - Fusobacterium polymorphum
KEGG pathway fpol02040
Organism: Fusobacterium polymorphum (Prokaryotes > Bacteria > Fusobacteriota > Fusobacterium)
Derived from the reference map by orthology, which does not show that the pathway is active here.
Class: Cellular Processes > Cell motility

[Genes]
- sigA (ERS445057_00871): Sigma-A [K03086]
- ERS445057_00872: RNA polymerase sigma factor SigB [K03086]
- ERS445057_01594: RNA polymerase factor sigma-54 [K03092]
